Pyrimidine metabolism in Actinophytocola xinjiangensis CGMCC 4 4663
Subsystem of EMBL GEMs Actinophytocola xinjiangensis CGMCC 4 4663, a genome-scale metabolic model of Actinophytocola xinjiangensis CGMCC 4 4663. It holds 3 reactions and 3 genes.
The model file names no subsystems; reactions are grouped by the subsystem or pathway that their identifiers have in BiGG, VMH, KEGG or MetaCyc, so a group may be only a fragment of its pathway.

1. DCTP deaminase, EC 3.5.4.13
   CTP + H+ + H2O -> Ammonium + UTP  (cytosol)
   Genes: WP_075134430.1

2. ITP:cytidine 5'-phosphotransferase, EC 2.7.1.48
   Cytidine + ITP -> CMP + H+ + IDP  (cytosol)
   Genes: WP_075135037.1 or WP_075136157.1

3. Uridine kinase (ITP:Uridine), EC 2.7.1.48
   ITP + Uridine -> H+ + IDP + UMP  (cytosol)
   Genes: WP_075135037.1 or WP_075136157.1

Genes: WP_075134430.1, WP_075135037.1, WP_075136157.1